MapMan bin: Nucleotide metabolism > pyrimidines > de novo biosynthesis > aspartate transcarbamoylase
Species: Oryza sativa ssp. japonica
Database: MapMan bin assignment (PLAZA 5.0)
Identifier: 6.2.1.2
Parent bin: Nucleotide metabolism > pyrimidines > de novo biosynthesis

Genes assigned to this bin (1):
- LOC4345071 (aspartate carbamoyltransferase, chloroplastic-like)
